Organism: Homo sapiens

Components:
GABARAP (Gamma-aminobutyric acid receptor-associated protein, UniProt O95166)
GABARAPL1 (Gamma-aminobutyric acid receptor-associated protein-like 1, UniProt Q9H0R8)
RWDD2A (RWD domain-containing protein 2A, UniProt Q9UIY3)

hu.MAP: huMAP3_05593.1
Evidence: machine learning method evidence used in automatic assertion (ECO:0008004)

Complex: Predicted complex GABARAP-GABARAPL1-RWDD2A
Complex Portal accession: CPX-24469